# Efferocytosis - Pseudopodoces humilis (Tibetan ground-tit)
KEGG pathway phi04148
Organism: Pseudopodoces humilis (Tibetan ground-tit) (Eukaryotes > Animals > Birds > Passeriformes)
Projected from a reference pathway through KEGG orthologs, so not all of it need apply to this organism.
Class: Cellular Processes > Transport and catabolism

## Interactions and regulation (reference wiring, genes placed by orthology)
- Key: -> activation, -| inhibition, => induced expression, =| repressed expression, --- binding, -+- dissociation, ..> indirect effect, -/- lost interaction, ... state change.
- CASP3 -> XKR8 group (XKR8, XKR9, XKR7, XKR4, XKR6)
- CASP3 -| ATP8A1 group (ATP8A1, ATP8A2, ATP11C, ATP11A, ATP11B)
- XKR8 group --- BSG
- XKR8 group ... Phosphatidylserine
- Phosphatidylserine --- MFGE8; GAS6; PROS1; ADGRB1; 102103134 [TIMD4]/102114425 [HAVCR1]; STAB1/STAB2
- MFGE8 --- ITGAV
- ITGAV --- ITGB3/ITGB5
- ITGB3/ITGB5 --- PTK2
- PTK2 phosphorylates BCAR1
- BCAR1 --- CRKL/CRK
- CRKL/CRK -> DOCK1 (binding/association)
- DOCK1 -> RAC1
- RAC1 -> ABCA1/ABCA7
- GAS6 --- MERTK; AXL; TYRO3
- MERTK -> MAPK1 (indirect effect)
- MAPK1 => PTGS2; ATP2A3/ATP2A2/102107999 [ATP2A] (indirect effect)
- PTGS2 -> Prostaglandin E2 (indirect effect)
- Prostaglandin E2 -> PTGER2/PTGER4
- PTGER2/PTGER4 -> CREB1 (indirect effect)
- CREB1 => TGFB1
- ATP2A3/ATP2A2/102107999 [ATP2A] -| CAMK2A group (CAMK2A, CAMK2G, CAMK2D, CAMK2B) (indirect effect)
- CAMK2A group phosphorylates MAPK12 group (MAPK12, MAPK11, MAPK13, MAPK14)
- MAPK12 group phosphorylates MAPKAPK2
- MAPKAPK2 ... ALOX5 (phosphorylation)
- AXL --- ELMO1
- ELMO1 --- DOCK1
- TYRO3 --- ELMO1
- PROS1 --- MERTK; TYRO3
- ADGRB1 --- ELMO1
- 102103134 [TIMD4]/102114425 [HAVCR1] -> RAC1
- STAB1/STAB2 --- GULP1
- GULP1 -> RAC1
- ATP8A1 group --- CDC50A
- ATP8A1 group ... Phosphatidylserine
- ATP --- P2RY2/P2RY6/P2RY12
- UTP --- P2RY2/P2RY6/P2RY12
- Sphingosine 1-phosphate --- S1PR1
- S1PR1 -> NFATC2/NFATC1/NFATC3
- NFATC2/NFATC1/NFATC3 => HIF1A/ARNT
- HIF1A/ARNT => EPO
- LOC102101171 --- LOC102105231
- LOC102105231 => MERTK (indirect effect)
- THBS1 --- CD36
- CD36 -> MAP2K1/MAP2K2 (indirect effect)
- MAP2K1/MAP2K2 phosphorylates MAPK1
- ANO6 group (ANO6, ANO3, ANO4, ANO5, ANO9) ... Phosphatidylserine
- CALR --- LRP1; C1QA/C1QB/C1QC
- C1QA/C1QB/C1QC --- LRP1; SCARF1
- LRP1 --- GULP1
- SCARF1 --- GULP1
- CD47 --- LOC102106054/LOC102106440
- LOC102106054/LOC102106440 -> PTPN6; PTPN11; PECAM1
- PECAM1 -> PTPN6
- PECAM1 --- PECAM1
- ADAM17 group (ADAM17, ADAM10, 102103092 [ADAM9], 102100556 [ADAM9]) -| MERTK
- MEGF10/MEGF11 --- C1QA/C1QB/C1QC; GULP1
- JAK2 phosphorylates MAPK1
- MAPK1 -> CEBPB
- CEBPB => PPARG
- PPARG --- RXRA
- PPARG => MERTK; GAS6; MFGE8; CD36
- RAB5A/RAB5B/RAB5C --- TGFBRAP1 group (TGFBRAP1, VPS8, VPS11, VPS16, VPS18, VPS33A)
- S-Adenosyl-L-methionine -> DNMT3A
- DNMT3A -| DUSP4 group (DUSP4, DUSP5, DUSP16, DUSP8, DUSP7) (indirect effect)
- DUSP4 group -| MAPK1
- NAD+ -> SIRT1
- SIRT1 -> PBX1
- PBX1 => IL10
- SLC66A1/106628281 [PQLC2] ... L-Arginine
- VPS11 group (VPS11, VPS16, VPS18, VPS33A, VPS39, VPS41) --- RAB7A/RAB7B
- LIPA group (LIPA, LOC102101390, LOC102101762, LOC102107076) -> NR1H3; PPARD/PPARG
- NR1H3 => ABCA1/ABCA7; TGFB1
- PLA2G15 -> PPARD/PPARG

## Genes
- CASP3 (102104322): caspase-3 [K02187; EC 3.4.22.56]
- CASP7 (102112480): caspase-7 [K04397; EC 3.4.22.60]
- PANX1 (102107523): pannexin-1 [K03443]
- P2RY2 (102112618): P2Y purinoceptor 2 [K04269]
- P2RY6 (102112428): P2Y purinoceptor 6 [K04272]
- P2RY12 (102111713): P2Y purinoceptor 12 [K04298]
- SPHK1 (102106754): sphingosine kinase 1 [K04718; EC 2.7.1.91]
- S1PR1 (102113554): sphingosine 1-phosphate receptor 1 [K04288]
- PLA2G6 (102111464): 85/88 kDa calcium-independent phospholipase A2 isoform X1 [K16343; EC 3.1.1.4]
- ABCA1 (102112452): ATP-binding cassette sub-family A member 1 isoform X2 [K05641]
- ABCA7 (102113780): ATP-binding cassette sub-family A member 7 [K05641]
- GPR132 (102108864): probable G-protein coupled receptor 132 [K08426]
- ADAM17 (102106429): disintegrin and metalloproteinase domain-containing protein 17 [K06059; EC 3.4.24.86]
- ADAM10 (102110765): disintegrin and metalloproteinase domain-containing protein 10 isoform X1 [K06704; EC 3.4.24.81]
- LOC102101171 (102101171): fractalkine-like [K05508]
- LOC102105231 (102105231): CX3C chemokine receptor 1 [K04192]
- NFATC2 (102111394): nuclear factor of activated T-cells, cytoplasmic 2 isoform X1 [K17332]
- NFATC1 (102114296): nuclear factor of activated T-cells, cytoplasmic 1 isoform X1 [K04446]
- NFATC3 (102105250): nuclear factor of activated T-cells, cytoplasmic 3 isoform X1 [K17333]
- HIF1A (102099564): hypoxia-inducible factor 1-alpha [K08268]
- ARNT (102101745): aryl hydrocarbon receptor nuclear translocator isoform X2 [K09097]
- EPO (102100643): erythropoietin [K05437]
- JAK2 (102110768): tyrosine-protein kinase JAK2 isoform X1 [K04447; EC 2.7.10.2]
- MAPK1 (102102818): mitogen-activated protein kinase 1 [K04371; EC 2.7.11.24]
- CEBPB (102110457): CCAAT/enhancer-binding protein beta [K10048]
- PPARG (102104364): peroxisome proliferator-activated receptor gamma [K08530]
- RXRA (102099900): retinoic acid receptor RXR-alpha [K08524]
- MFGE8 (102099140): lactadherin isoform X1 [K17253]
- GAS6 (102111314): growth arrest-specific protein 6 [K05464]
- MERTK (102100429): tyrosine-protein kinase Mer isoform X1 [K05117; EC 2.7.10.1]
- CD36 (102111827): platelet glycoprotein 4 [K06259]
- THBS1 (102103663): thrombospondin-1 [K16857]
- MAP2K1 (102110075): dual specificity mitogen-activated protein kinase kinase 1 [K04368; EC 2.7.12.2]
- MAP2K2 (102102285): dual specificity mitogen-activated protein kinase kinase 2 [K04369; EC 2.7.12.2]
- PTGS2 (102105209): prostaglandin G/H synthase 2 [K11987; EC 1.14.99.1]
- PTGER2 (102103262): prostaglandin E2 receptor EP2 subtype [K04259]
- PTGER4 (102112129): prostaglandin E2 receptor EP4 subtype [K04261]
- DNMT3A (102103159): DNA (cytosine-5)-methyltransferase 3A [K17398; EC 2.1.1.37]
- CREB1 (102101211): cyclic AMP-responsive element-binding protein 1 isoform X1 [K05870]
- TGFB1 (102112781): transforming growth factor beta-1 [K13375]
- ATP2A3 (102112747): sarcoplasmic/endoplasmic reticulum calcium ATPase 3 [K05853; EC 7.2.2.10]
- 102107999: sarcoplasmic\/endoplasmic reticulum calcium ATPase 1 isoform X1 [K05853; EC 7.2.2.10]
- ATP2A2 (102112361): sarcoplasmic/endoplasmic reticulum calcium ATPase 2 isoform X1 [K05853; EC 7.2.2.10]
- CAMK2A (102112061): calcium/calmodulin-dependent protein kinase type II subunit alpha isoform X1 [K04515; EC 2.7.11.17]
- CAMK2G (102104633): calcium/calmodulin-dependent protein kinase type II subunit gamma isoform X6 [K04515; EC 2.7.11.17]
- CAMK2D (102108054): calcium/calmodulin-dependent protein kinase type II subunit delta isoform X8 [K04515; EC 2.7.11.17]
- CAMK2B (102104310): calcium/calmodulin-dependent protein kinase type II subunit beta isoform X3 [K04515; EC 2.7.11.17]
- MAPK12 (102110009): mitogen-activated protein kinase 12 isoform X2 [K04441; EC 2.7.11.24]
- MAPK11 (102109820): mitogen-activated protein kinase 11 [K04441; EC 2.7.11.24]
- MAPK13 (102110807): mitogen-activated protein kinase 13 isoform X1 [K04441; EC 2.7.11.24]
- MAPK14 (102111004): mitogen-activated protein kinase 14 isoform X1 [K04441; EC 2.7.11.24]
- MAPKAPK2 (102106065): MAP kinase-activated protein kinase 2 [K04443; EC 2.7.11.1]
- ALOX5 (102112541): arachidonate 5-lipoxygenase isoform X1 [K00461; EC 1.13.11.34]
- DUSP4 (102100835): dual specificity protein phosphatase 4 [K04459; EC 3.1.3.16, 3.1.3.48]
- DUSP5 (102108567): dual specificity protein phosphatase 5 [K04459; EC 3.1.3.16, 3.1.3.48]
- DUSP16 (102114558): dual specificity protein phosphatase 16 [K04459; EC 3.1.3.16, 3.1.3.48]
- DUSP8 (102113493): dual specificity protein phosphatase 8 [K04459; EC 3.1.3.16, 3.1.3.48]
- DUSP7 (102108932): dual specificity protein phosphatase 7 [K04459; EC 3.1.3.16, 3.1.3.48]
- ANO6 (102100959): anoctamin-6 [K19500]
- ANO3 (102106697): anoctamin-3 [K19498]
- ANO4 (102107224): anoctamin-4 [K19499]
- ANO5 (102109690): anoctamin-5 isoform X1 [K19480]
- ANO9 (102111472): anoctamin-9 [K19503]
- BSG (102100029): basigin [K06535]
- XKR8 (102107681): XK-related protein 8 [K26813]
- XKR9 (102111317): XK-related protein 9 [K26814]
- XKR7 (102104217): XK-related protein 7 [K26811]
- XKR4 (102104806): LOW QUALITY PROTEIN: XK-related protein 4 [K26811]
- XKR6 (102103509): XK-related protein 6 [K26811]
- ATP8A1 (102103842): phospholipid-transporting ATPase IA isoform X1 [K14802; EC 7.6.2.1]
- ATP8A2 (102105284): phospholipid-transporting ATPase IB isoform X1 [K14802; EC 7.6.2.1]
- ATP11C (102109610): phospholipid-transporting ATPase IG isoform X1 [K26934; EC 7.6.2.1]
- ATP11A (102111315): probable phospholipid-transporting ATPase IH isoform X1 [K26934; EC 7.6.2.1]
- ATP11B (102111642): probable phospholipid-transporting ATPase IF isoform X2 [K26934; EC 7.6.2.1]
- CDC50A (102112470): cell cycle control protein 50A [K26935]
- PROS1 (102114361): vitamin K-dependent protein S isoform X1 [K03908]
- ITGAV (102112204): integrin alpha-V [K06487]
- ITGB3 (102114571): integrin beta-3 [K06493]
- ITGB5 (102106421): integrin beta-5 [K06588]
- AXL (102113157): tyrosine-protein kinase receptor UFO [K05115; EC 2.7.10.1]
- TYRO3 (102105122): tyrosine-protein kinase receptor TYRO3 isoform X1 [K05116; EC 2.7.10.1]
- ADGRB1 (102111128): brain-specific angiogenesis inhibitor 1 [K04596]
- 102103134: T-cell immunoglobulin and mucin domain-containing protein 4 isoform X1 [K26936]
- 102114425: hepatitis A virus cellular receptor 1 homolog isoform X1 [K20413]
- STAB1 (102100531): stabilin-1 [K19020]
- STAB2 (102107792): stabilin-2 [K19013]
- PTK2 (102104319): focal adhesion kinase 1 isoform X1 [K05725; EC 2.7.10.2]
- BCAR1 (102099890): breast cancer anti-estrogen resistance protein 1 isoform X1 [K05726]
- CRKL (102102631): crk-like protein [K04438]
- CRK (102102139): adapter molecule crk isoform X1 [K04438]
- ELMO1 (102111809): engulfment and cell motility protein 1 isoform X1 [K12366]
- DOCK1 (102102389): dedicator of cytokinesis protein 1 isoform X2 [K13708]
- RAC1 (102111634): ras-related C3 botulinum toxin substrate 1 [K04392]
- 102103092: disintegrin and metalloproteinase domain-containing protein 9 [K06834; EC 3.4.24.-]
- 102100556: disintegrin and metalloproteinase domain-containing protein 9-like [K06834; EC 3.4.24.-]
- CALR (102108188): calreticulin [K08057]
- C1QA (102105876): complement C1q subcomponent subunit A [K03986]
- C1QB (102105506): complement C1q subcomponent subunit B [K03987]
- C1QC (102105689): complement C1q subcomponent subunit C isoform X1 [K03988]
- LRP1 (102101426): prolow-density lipoprotein receptor-related protein 1 [K04550]
- MEGF10 (102109620): multiple epidermal growth factor-like domains protein 10 [K24068]
- MEGF11 (102109531): multiple epidermal growth factor-like domains protein 11 [K24068]
- SCARF1 (102114607): scavenger receptor class F member 1 [K24318]
- GULP1 (102112957): PTB domain-containing engulfment adapter protein 1 isoform X1 [K23285]
- RAB17 (102104415): ras-related protein Rab-17 [K07909]
- RAB5A (102107036): ras-related protein Rab-5A [K07887]
- RAB5B (102100332): ras-related protein Rab-5B [K07888]
- RAB5C (102100820): ras-related protein Rab-5C [K07889]
- TGFBRAP1 (102107873): transforming growth factor-beta receptor-associated protein 1 [K20177]
- VPS8 (102105206): vacuolar protein sorting-associated protein 8 homolog isoform X2 [K20178]
- VPS11 (102112582): vacuolar protein sorting-associated protein 11 homolog [K20179]
- VPS16 (102108196): vacuolar protein sorting-associated protein 16 homolog [K20180]
- VPS18 (102103243): vacuolar protein sorting-associated protein 18 homolog [K20181]
- VPS33A (102099951): vacuolar protein sorting-associated protein 33A [K20182]
- RAB14 (102111219): ras-related protein Rab-14 [K07881]
- VPS39 (102106802): vam6/Vps39-like protein [K20183]
- VPS41 (102103754): vacuolar protein sorting-associated protein 41 homolog [K20184]
- RAB7A (102111705): ras-related protein Rab-7a [K07897; EC 3.6.5.2]
- RAB7B (102104479): ras-related protein Rab-7b isoform X1 [K07898]
- 106628281: LOW QUALITY PROTEIN: lysosomal amino acid transporter 1 homolog [K23678]
- SLC66A1 (102101353): lysosomal amino acid transporter 1 homolog [K23678]
- ARG2 (102106292): arginase-2, mitochondrial [K01476; EC 3.5.3.1]
- ODC1 (102105119): ornithine decarboxylase [K01581; EC 4.1.1.17]
- CH25H (102109333): cholesterol 25-hydroxylase-like protein [K10223; EC 1.14.99.38]
- CH25H (102102616): cholesterol 25-hydroxylase [K10223; EC 1.14.99.38]
- NR1H3 (102113251): oxysterols receptor LXR-alpha [K08536]
- CPT1A (102103127): carnitine O-palmitoyltransferase 1, liver isoform isoform X1 [K08765; EC 2.3.1.21]
- 102105403: carnitine O-palmitoyltransferase 1, muscle isoform-like [K19523; EC 2.3.1.21]
- UQCRFS1 (102113007): cytochrome b-c1 complex subunit Rieske, mitochondrial [K00411; EC 7.1.1.8]
- SIRT1 (102101980): NAD-dependent protein deacetylase sirtuin-1 [K11411; EC 2.3.1.286]
- PBX1 (102114683): pre-B-cell leukemia transcription factor 1 isoform X1 [K09355]
- IL10 (102105573): interleukin-10 [K05443]
- LOC102101390 (102101390): lysosomal acid lipase/cholesteryl ester hydrolase-like [K01052; EC 3.1.1.13]
- LIPA (102102806): lysosomal acid lipase/cholesteryl ester hydrolase [K01052; EC 3.1.1.13]
- LOC102101762 (102101762): lysosomal acid lipase/cholesteryl ester hydrolase-like [K01052; EC 3.1.1.13]
- LOC102107076 (102107076): lipase member K-like [K01052; EC 3.1.1.13]
- PLA2G15 (102104657): group XV phospholipase A2 isoform X1 [K06129; EC 3.1.1.5]
- PPARD (102113514): peroxisome proliferator-activated receptor delta isoform X1 [K04504]
- SLC2A1 (102105889): solute carrier family 2, facilitated glucose transporter member 1 isoform X1 [K07299]
- SLC16A1 (102110654): monocarboxylate transporter 1 [K08179]
- SGK1 (102101880): serine/threonine-protein kinase Sgk1 isoform X2 [K13302; EC 2.7.11.1]
- CD47 (102105129): leukocyte surface antigen CD47 isoform X1 [K06266]
- CD24 (106627996): signal transducer CD24 [K06469]
- PECAM1 (102103143): platelet endothelial cell adhesion molecule isoform X1 [K06471]
- LOC102106054 (102106054): signal-regulatory protein beta-1 isoform 3-like [K06551]
- LOC102106440 (102106440): tyrosine-protein phosphatase non-receptor type substrate 1 isoform X1 [K06551]
- PTPN6 (102110203): tyrosine-protein phosphatase non-receptor type 6 [K05697; EC 3.1.3.48]
- PTPN11 (102103197): tyrosine-protein phosphatase non-receptor type 11 isoform X1 [K07293; EC 3.1.3.48]

## Compounds on the reference map, across all species
ATP; NAD+; S-Adenosyl-L-methionine; D-Glucose; L-Arginine; L-Methionine; UTP; L-Ornithine; Putrescine; Fatty acid; (S)-Lactate; Cholesterol; Prostaglandin E2; Cholesterol ester; Phosphatidylserine; 1-Acyl-sn-glycero-3-phosphocholine; Sphingosine 1-phosphate; Lipoxin A4; 25-Hydroxycholesterol; Cholest-5-ene-3beta,26-diol; Resolvin D1

## Related pathways
- Glycolysis / Gluconeogenesis; Autophagy - animal; Phagosome
